Primary bile acid biosynthesis in unclassified Muribaculaceae (metagenomic species pangenome msp_0813)
Subsystem of Gut microbiome atlas model msp_0813, a genome-scale metabolic model of unclassified Muribaculaceae (metagenomic species pangenome msp_0813). It holds 8 reactions.
The model file names no subsystems; reactions are grouped by the subsystem or pathway that their identifiers have in BiGG, VMH, KEGG or MetaCyc, so a group may be only a fragment of its pathway.

reaction | equation | compartment | EC | gene rule | PMID
Taurocholate amidohydrolase | H2O + Taurocholate ⇌ Taurine + Cholate | cytosol | 3.5.1.24 | - | -
chenodeoxycholoyltaurine amidohydrolase | H2O + Taurochenodeoxycholate ⇌ Taurine + Chenodiol | cytosol | 3.5.1.24, 3.5.1.74 | - | -
Glycochenodeoxycholate amidohydrolase | H2O + Glycochenodeoxycholate ⇌ Glycine + Chenodiol | cytosol | 3.5.1.24 | - | -
Glycocholate amidohydrolase | H2O + Glycocholate ⇌ Glycine + Cholate | cytosol | 3.5.1.24 | - | -
3alpha,7alpha-Dihydroxy-5beta-cholestane:NAD+ oxidoreductase | NADH + H+ + 7alpha-Hydroxy-5beta-cholestan-3-one → NAD + 5beta-Cholestane-3alpha,7alpha-diol | cytosol | 1.1.1.50, 1.1.1.53 | - | -
3alpha,7alpha-Dihydroxy-5beta-cholestane:NADP+ oxidoreductase | NADPH + H+ + 7alpha-Hydroxy-5beta-cholestan-3-one → NADP + 5beta-Cholestane-3alpha,7alpha-diol | cytosol | 1.1.1.50, 1.1.1.53 | - | -
3alpha,7alpha,12alpha-Trihydroxy-5beta-cholestane:NAD+ | NADH + H+ + 7alpha,12alpha-Dihydroxy-5beta-cholestan-3-one → NAD + 3alpha,7alpha,12alpha-Trihydroxycoprostane | cytosol | 1.1.1.50, 1.1.1.53 | - | -
3alpha,7alpha,12alpha-Trihydroxy-5beta-cholestane:NADP+ | NADPH + H+ + 7alpha,12alpha-Dihydroxy-5beta-cholestan-3-one → NADP + 3alpha,7alpha,12alpha-Trihydroxycoprostane | cytosol | 1.1.1.50, 1.1.1.53 | - | -